2-Oxocarboxylic acid metabolism in Yarrowia lipolytica CLIB122
Subsystem of eciYali_batch (ecModels, model), a genome-scale metabolic model of Yarrowia lipolytica CLIB122. It holds 121 reactions and 28 genes.

1. 2-methylcitrate synthase (No1) (y000028No1)
   H2O [mitochondrion] + oxaloacetate [mitochondrion] + propionyl-CoA [mitochondrion] + 1.2041e-06 prot_Q6C793 [cytoplasm] → 2-methylcitrate [mitochondrion] + coenzyme A [mitochondrion] + H+ [mitochondrion]
   Genes: YALI0E02684g

2. 2-oxo-4-methyl-3-carboxypentanoate decarboxylation (No1) (y000030No1)
   (2S)-2-isopropyl-3-oxosuccinate [mitochondrion] + H+ [mitochondrion] + 2.2474e-07 prot_Q6CAN4 [cytoplasm] → 4-methyl-2-oxopentanoate [mitochondrion] + carbon dioxide [mitochondrion]
   Genes: YALI0D01265g

3. leucine transaminase (reversible) (No1) (y000700_REVNo1)
   4-methyl-2-oxopentanoate [mitochondrion] + L-glutamate [mitochondrion] + 2.584e-07 prot_Q6CAN4 [cytoplasm] → 2-oxoglutarate [mitochondrion] + L-leucine [mitochondrion]
   Genes: YALI0D01265g

4. isoleucine transaminase (No1) (y000664No1)
   2-oxoglutarate [mitochondrion] + L-isoleucine [mitochondrion] + 2.584e-07 prot_Q6CAN4 [cytoplasm] → (S)-3-methyl-2-oxopentanoate [mitochondrion] + L-glutamate [mitochondrion]
   Genes: YALI0D01265g

5. isoleucine transaminase (reversible) (No1) (y000664_REVNo1)
   (S)-3-methyl-2-oxopentanoate [mitochondrion] + L-glutamate [mitochondrion] + 2.584e-07 prot_Q6CAN4 [cytoplasm] → 2-oxoglutarate [mitochondrion] + L-isoleucine [mitochondrion]
   Genes: YALI0D01265g

6. L-alanine transaminase (No1) (y000674No1)
   2-oxoglutarate [mitochondrion] + L-alanine [mitochondrion] + 4.5612e-05 prot_Q6CA32 [cytoplasm] → L-glutamate [mitochondrion] + pyruvate [mitochondrion]
   Genes: YALI0D06325g

7. acteylornithine transaminase (No1) (y000118No1)
   2-acetamido-5-oxopentanoate [mitochondrion] + L-glutamate [mitochondrion] + 0.00017921 prot_Q6C846 [cytoplasm] → 2-oxoglutarate [mitochondrion] + N(2)-acetyl-L-ornithine [mitochondrion]
   Genes: YALI0D22847g

8. L-erythro-4-hydroxyglutamate:2-oxoglutarate aminotransferase (arm) (arm_y000682)
   2-oxoglutarate + erythro-4-hydroxy-L-glutamic acid → pmet_y000682  (mitochondrion)
   Genes: YALI0B02178g or YALI0F29337g

9. L-erythro-4-hydroxyglutamate:2-oxoglutarate aminotransferase (No1) (y000682No1)
   8.6266e-07 prot_Q6CFZ7 [cytoplasm] + pmet_y000682 [mitochondrion] → L-glutamate [mitochondrion] + 4-hydroxy-2-oxoglutarate [mitochondrion]
   Genes: YALI0B02178g

10. aspartate transaminase (arm) (arm_y000217)
   L-glutamate + oxaloacetate → pmet_y000217  (mitochondrion)
   Genes: YALI0B02178g or YALI0F29337g

11. aspartate transaminase (No1) (y000217No1)
   4.8393e-07 prot_Q6CFZ7 [cytoplasm] + pmet_y000217 [mitochondrion] → 2-oxoglutarate [mitochondrion] + L-aspartate [mitochondrion]
   Genes: YALI0B02178g

12. leucine transaminase (No1) (y000700No1)
   2-oxoglutarate [mitochondrion] + L-leucine [mitochondrion] + 3.0933e-07 prot_Q6CAN4 [cytoplasm] → 4-methyl-2-oxopentanoate [mitochondrion] + L-glutamate [mitochondrion]
   Genes: YALI0D01265g

13. N-acteylglutamate synthase (No1) (y000761No1)
   acetyl-CoA [mitochondrion] + L-glutamate [mitochondrion] + 0.0012626 prot_Q6C627 [cytoplasm] → coenzyme A [mitochondrion] + H+ [mitochondrion] + N-acetyl-L-glutamate [mitochondrion]
   Genes: YALI0E13057g

14. acetylglutamate kinase (No1) (y000115No1)
   ATP [mitochondrion] + N-acetyl-L-glutamate [mitochondrion] + 3.6075e-05 prot_Q6CE87 [cytoplasm] → ADP [mitochondrion] + N-acetyl-L-gamma-glutamyl phosphate [mitochondrion]
   Genes: YALI0B17666g

15. N-acetyl-g-glutamyl-phosphate reductase (No1) (y000759No1)
   H+ [mitochondrion] + N-acetyl-L-gamma-glutamyl phosphate [mitochondrion] + NADPH [mitochondrion] + 3.6075e-05 prot_Q6CE87 [cytoplasm] → 2-acetamido-5-oxopentanoate [mitochondrion] + NADP(+) [mitochondrion] + phosphate [mitochondrion]
   Genes: YALI0B17666g

16. isocitrate dehydrogenase (No1) (y002131No1)
   isocitrate [mitochondrion] + NADP(+) [mitochondrion] + 4.7646e-06 prot_Q6C2Y4 [cytoplasm] → 2-oxoglutarate [mitochondrion] + carbon dioxide [mitochondrion] + NADPH [mitochondrion]
   Genes: YALI0F04095g

17. valine transaminase, mitochondiral (No1) (y001088No1)
   2-oxoglutarate [mitochondrion] + L-valine [mitochondrion] + 2.2474e-07 prot_Q6CAN4 [cytoplasm] → 3-methyl-2-oxobutanoate [mitochondrion] + L-glutamate [mitochondrion]
   Genes: YALI0D01265g

18. 2-isopropylmalate synthase (No1) (y000025No1)
   3-methyl-2-oxobutanoate [mitochondrion] + acetyl-CoA [mitochondrion] + H2O [mitochondrion] + 2.0143e-05 prot_Q6CFF6 [cytoplasm] → coenzyme A [mitochondrion] + H+ [mitochondrion] + 2-isopropylmalate [mitochondrion]
   Genes: YALI0B07447g

19. valine transaminase, mitochondiral (reversible) (No1) (y001088_REVNo1)
   3-methyl-2-oxobutanoate [mitochondrion] + L-glutamate [mitochondrion] + 2.584e-07 prot_Q6CAN4 [cytoplasm] → 2-oxoglutarate [mitochondrion] + L-valine [mitochondrion]
   Genes: YALI0D01265g

20. homocitrate synthase (No1) (y001838No1)
   2-oxoglutarate [mitochondrion] + acetyl-CoA [mitochondrion] + H2O [mitochondrion] + 0.00045021 prot_Q12726 [cytoplasm] → coenzyme A [mitochondrion] + H+ [mitochondrion] + homocitrate [mitochondrion]
   Genes: YALI0F31075g

21. 2-methylcitrate dehydratase (No1) (y000027No1)
   homocitrate [mitochondrion] + 0.00011111 prot_Q6C791 [cytoplasm] → but-1-ene-1,2,4-tricarboxylic acid [mitochondrion] + H2O [mitochondrion]
   Genes: YALI0E02728g

22. homoacontinate hydratase (No1) (y000542No1)
   but-1-ene-1,2,4-tricarboxylic acid [mitochondrion] + H2O [mitochondrion] + 0.00011111 prot_Q6C791 [cytoplasm] → homoisocitrate [mitochondrion]
   Genes: YALI0E02728g

23. homoisocitrate dehydrogenase (No1) (y000545No1)
   homoisocitrate [mitochondrion] + NAD [mitochondrion] + 1.634e-05 prot_Q6C9K0 [cytoplasm] → 2-oxoadipic acid [mitochondrion] + carbon dioxide [mitochondrion] + H+ [mitochondrion] + NADH [mitochondrion]
   Genes: YALI0D10593g

24. homoacontinate hydratase (reversible) (No1) (y000542_REVNo1)
   homoisocitrate [mitochondrion] + 0.00011111 prot_Q6C791 [cytoplasm] → but-1-ene-1,2,4-tricarboxylic acid [mitochondrion] + H2O [mitochondrion]
   Genes: YALI0E02728g

25. 2-methylcitrate dehydratase (reversible) (No1) (y000027_REVNo1)
   but-1-ene-1,2,4-tricarboxylic acid [mitochondrion] + H2O [mitochondrion] + 0.00011111 prot_Q6C791 [cytoplasm] → homocitrate [mitochondrion]
   Genes: YALI0E02728g

26. ornithine transacetylase (No1) (y000818No1)
   L-glutamate [mitochondrion] + N(2)-acetyl-L-ornithine [mitochondrion] + 0.0012626 prot_Q6C627 [cytoplasm] → N-acetyl-L-glutamate [mitochondrion] + ornithine [mitochondrion]
   Genes: YALI0E13057g

27. L-alanine transaminase (reversible) (No1) (y000674_REVNo1)
   L-glutamate [mitochondrion] + pyruvate [mitochondrion] + 3.215e-05 prot_Q6CA32 [cytoplasm] → 2-oxoglutarate [mitochondrion] + L-alanine [mitochondrion]
   Genes: YALI0D06325g

28. aspartate transaminase (No2) (y000217No2)
   4.8393e-07 prot_Q6BZZ9 [cytoplasm] + pmet_y000217 [mitochondrion] → 2-oxoglutarate [mitochondrion] + L-aspartate [mitochondrion]
   Genes: YALI0F29337g

29. L-erythro-4-hydroxyglutamate:2-oxoglutarate aminotransferase (No2) (y000682No2)
   8.6266e-07 prot_Q6BZZ9 [cytoplasm] + pmet_y000682 [mitochondrion] → L-glutamate [mitochondrion] + 4-hydroxy-2-oxoglutarate [mitochondrion]
   Genes: YALI0F29337g

30. 2-aceto-2-hydroxybutanoate synthase (arm) (arm_y000016)
   2-oxobutanoate + H+ + pyruvate → pmet_y000016  (mitochondrion)
   Genes: YALI0C00253g or (YALI0C09636g and YALI0C00253g)

31. 2-aceto-2-hydroxybutanoate synthase (No1) (y000016No1)
   pmet_y000016 [mitochondrion] + 1.7253e-05 prot_Q6CDI5 [cytoplasm] → (S)-2-acetyl-2-hydroxybutanoate [mitochondrion] + carbon dioxide [mitochondrion]
   Genes: YALI0C00253g

32. ketol-acid reductoisomerase (2-aceto-2-hydroxybutanoate) (No1) (y000669No1)
   (S)-2-acetyl-2-hydroxybutanoate [mitochondrion] + H+ [mitochondrion] + NADPH [mitochondrion] + 0.00028345 prot_Q6CAF8 [cytoplasm] → (2R,3R)-2,3-dihydroxy-3-methylpentanoate [mitochondrion] + NADP(+) [mitochondrion]
   Genes: YALI0D03135g

33. dihydroxy-acid dehydratase (2,3-dihydroxy-3-methylpentanoate) (No1) (y000353No1)
   (2R,3R)-2,3-dihydroxy-3-methylpentanoate [mitochondrion] + 1.1111e-05 prot_Q6CAY2 [cytoplasm] → (S)-3-methyl-2-oxopentanoate [mitochondrion] + H2O [mitochondrion]
   Genes: YALI0C23408g

34. 2-aceto-2-hydroxybutanoate synthase (No2) (y000016No2)
   pmet_y000016 [mitochondrion] + 1.7253e-05 prot_Q6CDI5 [cytoplasm] + 1.7253e-05 prot_Q6CCG2 [cytoplasm] → (S)-2-acetyl-2-hydroxybutanoate [mitochondrion] + carbon dioxide [mitochondrion]
   Genes: YALI0C09636g and YALI0C00253g

35. acetolactate synthase (arm) (arm_y000097)
   H+ + 2 pyruvate → pmet_y000097  (mitochondrion)
   Genes: YALI0C00253g or (YALI0C09636g and YALI0C00253g)

36. acetolactate synthase (No1) (y000097No1)
   3.4507e-05 prot_Q6CDI5 [cytoplasm] + pmet_y000097 [mitochondrion] → 2-acetyllactic acid [mitochondrion] + carbon dioxide [mitochondrion]
   Genes: YALI0C00253g

37. acetohydroxy acid isomeroreductase (No1) (y000096No1)
   2-acetyllactic acid [mitochondrion] + H+ [mitochondrion] + NADPH [mitochondrion] + 0.00028345 prot_Q6CAF8 [cytoplasm] → (R)-2,3-dihydroxy-3-methylbutanoate [mitochondrion] + NADP(+) [mitochondrion]
   Genes: YALI0D03135g

38. dihydroxy-acid dehydratase (2,3-dihydroxy-3-methylbutanoate) (No1) (y000352No1)
   (R)-2,3-dihydroxy-3-methylbutanoate [mitochondrion] + 1.1111e-05 prot_Q6CAY2 [cytoplasm] → 3-methyl-2-oxobutanoate [mitochondrion] + H2O [mitochondrion]
   Genes: YALI0C23408g

39. acetolactate synthase (No2) (y000097No2)
   3.4507e-05 prot_Q6CDI5 [cytoplasm] + 3.4507e-05 prot_Q6CCG2 [cytoplasm] + pmet_y000097 [mitochondrion] → 2-acetyllactic acid [mitochondrion] + carbon dioxide [mitochondrion]
   Genes: YALI0C09636g and YALI0C00253g

40. citrate synthase (No1) (y000300No1)
   acetyl-CoA [mitochondrion] + H2O [mitochondrion] + oxaloacetate [mitochondrion] + 9.2902e-06 prot_Q6C793 [cytoplasm] → citrate [mitochondrion] + coenzyme A [mitochondrion] + H+ [mitochondrion]
   Genes: YALI0E02684g

41. citrate to cis-aconitate(3-) (arm) (arm_y000302)
   citrate → pmet_y000302  (mitochondrion)
   Genes: YALI0D09361g or YALI0E14949g

42. citrate to cis-aconitate(3-) (No1) (y000302No1)
   5.2411e-05 prot_Q6C9P6 [cytoplasm] + pmet_y000302 [mitochondrion] → cis-aconitate [mitochondrion] + H2O [mitochondrion]
   Genes: YALI0D09361g

43. cis-aconitate(3-) to isocitrate (arm) (arm_y000280)
   cis-aconitate + H2O → pmet_y000280  (mitochondrion)
   Genes: YALI0D09361g or YALI0E14949g

44. cis-aconitate(3-) to isocitrate (No1) (y000280No1)
   pmet_y000280 [mitochondrion] + 8.4175e-05 prot_Q6C9P6 [cytoplasm] → isocitrate [mitochondrion]
   Genes: YALI0D09361g

45. isocitrate dehydrogenase (NAD+) (arm) (arm_y000658)
   isocitrate + NAD → pmet_y000658  (mitochondrion)
   Genes: YALI0D06303g or (YALI0E05137g and YALI0D06303g) or YALI0E05137g

46. isocitrate dehydrogenase (NAD+) (No1) (y000658No1)
   pmet_y000658 [mitochondrion] + 9.2593e-06 prot_Q6CA33 [cytoplasm] → 2-oxoglutarate [mitochondrion] + carbon dioxide [mitochondrion] + NADH [mitochondrion]
   Genes: YALI0D06303g

47. isocitrate dehydrogenase (NAD+) (No2) (y000658No2)
   pmet_y000658 [mitochondrion] + 9.2593e-06 prot_Q6CA33 [cytoplasm] + 9.2593e-06 prot_Q6C6Z1 [cytoplasm] → 2-oxoglutarate [mitochondrion] + carbon dioxide [mitochondrion] + NADH [mitochondrion]
   Genes: YALI0E05137g and YALI0D06303g

48. isocitrate dehydrogenase (NAD+) (No3) (y000658No3)
   pmet_y000658 [mitochondrion] + 9.2593e-06 prot_Q6C6Z1 [cytoplasm] → 2-oxoglutarate [mitochondrion] + carbon dioxide [mitochondrion] + NADH [mitochondrion]
   Genes: YALI0E05137g

49. cis-aconitate(3-) to isocitrate (reversible) (arm) (arm_y000280_REV)
   isocitrate → pmet_y000280_REV  (mitochondrion)
   Genes: YALI0D09361g or YALI0E14949g

50. cis-aconitate(3-) to isocitrate (reversible) (No1) (y000280_REVNo1)
   0.00025253 prot_Q6C9P6 [cytoplasm] + pmet_y000280_REV [mitochondrion] → cis-aconitate [mitochondrion] + H2O [mitochondrion]
   Genes: YALI0D09361g

51. citrate to cis-aconitate(3-) (reversible) (arm) (arm_y000302_REV)
   cis-aconitate + H2O → pmet_y000302_REV  (mitochondrion)
   Genes: YALI0D09361g or YALI0E14949g

52. citrate to cis-aconitate(3-) (reversible) (No1) (y000302_REVNo1)
   8.4175e-05 prot_Q6C9P6 [cytoplasm] + pmet_y000302_REV [mitochondrion] → citrate [mitochondrion]
   Genes: YALI0D09361g

53. citrate to cis-aconitate(3-) (reversible) (No2) (y000302_REVNo2)
   8.4175e-05 prot_Q6C5V2 [cytoplasm] + pmet_y000302_REV [mitochondrion] → citrate [mitochondrion]
   Genes: YALI0E14949g

54. cis-aconitate(3-) to isocitrate (reversible) (No2) (y000280_REVNo2)
   0.00025253 prot_Q6C5V2 [cytoplasm] + pmet_y000280_REV [mitochondrion] → cis-aconitate [mitochondrion] + H2O [mitochondrion]
   Genes: YALI0E14949g

55. cis-aconitate(3-) to isocitrate (No2) (y000280No2)
   pmet_y000280 [mitochondrion] + 8.4175e-05 prot_Q6C5V2 [cytoplasm] → isocitrate [mitochondrion]
   Genes: YALI0E14949g

56. citrate to cis-aconitate(3-) (No2) (y000302No2)
   5.2411e-05 prot_Q6C5V2 [cytoplasm] + pmet_y000302 [mitochondrion] → cis-aconitate [mitochondrion] + H2O [mitochondrion]
   Genes: YALI0E14949g

57. homocitrate synthase (No1) (y000543No1)
   2-oxoglutarate [nucleus] + acetyl-CoA [nucleus] + H2O [nucleus] + 0.00045021 prot_Q12726 [cytoplasm] → coenzyme A [nucleus] + H+ [nucleus] + homocitrate [nucleus]
   Genes: YALI0F31075g

58. isocitrate dehydrogenase (NADP+), peroxisomal (No1) (y000661No1)
   isocitrate [peroxisome] + NADP(+) [peroxisome] + 4.7646e-06 prot_Q6C2Y4 [cytoplasm] → 2-oxoglutarate [peroxisome] + carbon dioxide [peroxisome] + NADPH [peroxisome]
   Genes: YALI0F04095g

59. aspartate transaminase (arm) (arm_y000218)
   2-oxoglutarate + L-aspartate → pmet_y000218  (peroxisome)
   Genes: YALI0B02178g or YALI0F29337g

60. aspartate transaminase (No1) (y000218No1)
   8.6266e-07 prot_Q6CFZ7 [cytoplasm] + pmet_y000218 [peroxisome] → L-glutamate [peroxisome] + oxaloacetate [peroxisome]
   Genes: YALI0B02178g

61. tyrosine transaminase (arm) (arm_y001065)
   3-(4-hydroxyphenyl)pyruvate + L-glutamate → pmet_y001065  (peroxisome)
   Genes: YALI0B02178g or YALI0F29337g

62. tyrosine transaminase (No1) (y001065No1)
   4.1459e-07 prot_Q6CFZ7 [cytoplasm] + pmet_y001065 [peroxisome] → 2-oxoglutarate [peroxisome] + L-tyrosine [peroxisome]
   Genes: YALI0B02178g

63. L-erythro-4-hydroxyglutamate:2-oxoglutarate aminotransferase (arm) (arm_y000683)
   2-oxoglutarate + erythro-4-hydroxy-L-glutamic acid → pmet_y000683  (peroxisome)
   Genes: YALI0B02178g or YALI0F29337g

64. L-erythro-4-hydroxyglutamate:2-oxoglutarate aminotransferase (No1) (y000683No1)
   8.6266e-07 prot_Q6CFZ7 [cytoplasm] + pmet_y000683 [peroxisome] → 4-hydroxy-2-oxoglutarate [peroxisome] + L-glutamate [peroxisome]
   Genes: YALI0B02178g

65. aspartate transaminase (reversible) (arm) (arm_y000218_REV)
   L-glutamate + oxaloacetate → pmet_y000218_REV  (peroxisome)
   Genes: YALI0B02178g or YALI0F29337g

66. aspartate transaminase (reversible) (No1) (y000218_REVNo1)
   4.8393e-07 prot_Q6CFZ7 [cytoplasm] + pmet_y000218_REV [peroxisome] → 2-oxoglutarate [peroxisome] + L-aspartate [peroxisome]
   Genes: YALI0B02178g

67. aspartate transaminase (reversible) (No2) (y000218_REVNo2)
   4.8393e-07 prot_Q6BZZ9 [cytoplasm] + pmet_y000218_REV [peroxisome] → 2-oxoglutarate [peroxisome] + L-aspartate [peroxisome]
   Genes: YALI0F29337g

68. L-erythro-4-hydroxyglutamate:2-oxoglutarate aminotransferase (No2) (y000683No2)
   8.6266e-07 prot_Q6BZZ9 [cytoplasm] + pmet_y000683 [peroxisome] → 4-hydroxy-2-oxoglutarate [peroxisome] + L-glutamate [peroxisome]
   Genes: YALI0F29337g

69. tyrosine transaminase (No2) (y001065No2)
   4.1459e-07 prot_Q6BZZ9 [cytoplasm] + pmet_y001065 [peroxisome] → 2-oxoglutarate [peroxisome] + L-tyrosine [peroxisome]
   Genes: YALI0F29337g

70. citrate synthase, peroxisomal (No1) (y000301No1)
   acetyl-CoA [peroxisome] + H2O [peroxisome] + oxaloacetate [peroxisome] + 9.2902e-06 prot_Q6C793 [cytoplasm] → coenzyme A [peroxisome] + H+ [peroxisome] + citrate [peroxisome]
   Genes: YALI0E02684g

71. aspartate transaminase (No2) (y000218No2)
   8.6266e-07 prot_Q6BZZ9 [cytoplasm] + pmet_y000218 [peroxisome] → L-glutamate [peroxisome] + oxaloacetate [peroxisome]
   Genes: YALI0F29337g

72. 2-aminoadipate transaminase (arm) (arm_y000018)
   2-oxoadipic acid + L-glutamate → pmet_y000018  (cytoplasm)
   Genes: YALI0E08360g or YALI0E20977g or YALI0E28787g

73. 2-aminoadipate transaminase (No1) (y000018No1)
   pmet_y000018 + 1.3228e-06 prot_Q6C6L9 → 2-oxoglutarate + L-2-aminoadipate  (cytoplasm)
   Genes: YALI0E08360g

74. aspartate transaminase (arm) (arm_y000216)
   2-oxoglutarate + L-aspartate → pmet_y000216  (cytoplasm)
   Genes: YALI0B02178g or YALI0F29337g

75. aspartate transaminase (No1) (y000216No1)
   pmet_y000216 + 8.6266e-07 prot_Q6CFZ7 → L-glutamate + oxaloacetate  (cytoplasm)
   Genes: YALI0B02178g

76. tyrosine transaminase (No1) (y001063No1)
   3-(4-hydroxyphenyl)pyruvate + L-glutamate + 1.3228e-06 prot_Q6C551 → 2-oxoglutarate + L-tyrosine  (cytoplasm)
   Genes: YALI0E20977g

77. isoleucine transaminase (No1) (y000663No1)
   2-oxoglutarate + L-isoleucine + 2.584e-07 prot_Q6CAN4 → (S)-3-methyl-2-oxopentanoate + L-glutamate  (cytoplasm)
   Genes: YALI0D01265g

78. isoleucine transaminase (reversible) (No1) (y000663_REVNo1)
   (S)-3-methyl-2-oxopentanoate + L-glutamate + 2.584e-07 prot_Q6CAN4 → 2-oxoglutarate + L-isoleucine  (cytoplasm)
   Genes: YALI0D01265g

79. L-erythro-4-hydroxyglutamate:2-oxoglutarate aminotransferase (arm) (arm_y000681)
   2-oxoglutarate + erythro-4-hydroxy-L-glutamic acid → pmet_y000681  (cytoplasm)
   Genes: YALI0B02178g or YALI0F29337g

80. L-erythro-4-hydroxyglutamate:2-oxoglutarate aminotransferase (No1) (y000681No1)
   8.6266e-07 prot_Q6CFZ7 + pmet_y000681 → L-glutamate + 4-hydroxy-2-oxoglutarate  (cytoplasm)
   Genes: YALI0B02178g

81. aspartate transaminase (reversible) (arm) (arm_y000216_REV)
   L-glutamate + oxaloacetate → pmet_y000216_REV  (cytoplasm)
   Genes: YALI0B02178g or YALI0F29337g

82. aspartate transaminase (reversible) (No1) (y000216_REVNo1)
   4.8393e-07 prot_Q6CFZ7 + pmet_y000216_REV → 2-oxoglutarate + L-aspartate  (cytoplasm)
   Genes: YALI0B02178g

83. leucine transaminase (No1) (y000699No1)
   2-oxoglutarate + L-leucine + 3.0933e-07 prot_Q6CAN4 → 4-methyl-2-oxopentanoate + L-glutamate  (cytoplasm)
   Genes: YALI0D01265g

84. leucine transaminase (reversible) (No1) (y000699_REVNo1)
   4-methyl-2-oxopentanoate + L-glutamate + 2.584e-07 prot_Q6CAN4 → 2-oxoglutarate + L-leucine  (cytoplasm)
   Genes: YALI0D01265g

85. phenylalanine transaminase (No1) (y000851No1)
   2-oxoglutarate + L-phenylalanine + 2.3148e-07 prot_Q6C551 → keto-phenylpyruvate + L-glutamate  (cytoplasm)
   Genes: YALI0E20977g

86. phenylalanine transaminase (reversible) (No1) (y000851_REVNo1)
   keto-phenylpyruvate + L-glutamate + 1.3228e-06 prot_Q6C551 → 2-oxoglutarate + L-phenylalanine  (cytoplasm)
   Genes: YALI0E20977g

87. tryptophan transaminase (No1) (y001056No1)
   2-oxoglutarate + L-tryptophan + 4.9077e-07 prot_Q6C551 → indole-3-pyruvate + L-glutamate  (cytoplasm)
   Genes: YALI0E20977g

88. valine transaminase (reversible) (No1) (y001087_REVNo1)
   3-methyl-2-oxobutanoate + L-glutamate + 2.584e-07 prot_Q6CAN4 → 2-oxoglutarate + L-valine  (cytoplasm)
   Genes: YALI0D01265g

89. valine transaminase (No1) (y001087No1)
   2-oxoglutarate + L-valine + 2.2474e-07 prot_Q6CAN4 → 3-methyl-2-oxobutanoate + L-glutamate  (cytoplasm)
   Genes: YALI0D01265g

90. 2-isopropylmalate synthase (No1) (y000024No1)
   3-methyl-2-oxobutanoate + acetyl-CoA + H2O + 2.0143e-05 prot_Q6CFF6 → 2-isopropylmalate + coenzyme A + H+  (cytoplasm)
   Genes: YALI0B07447g

91. 2-isopropylmalate hydratase (reversible) (No1) (y000023_REVNo1)
   2-isopropylmalate + 2.9965e-05 prot_Q6CG29 → 2-isopropylmaleic acid + H2O  (cytoplasm)
   Genes: YALI0B01364g

92. 2-isopropylmalate hydratase (No1) (y000023No1)
   2-isopropylmaleic acid + H2O + 2.9965e-05 prot_Q6CG29 → 2-isopropylmalate  (cytoplasm)
   Genes: YALI0B01364g

93. 3-isopropylmalate dehydratase (reversible) (No1) (y000060_REVNo1)
   2-isopropylmaleic acid + H2O + 2.9965e-05 prot_Q6CG29 → (2R,3S)-3-isopropylmalate  (cytoplasm)
   Genes: YALI0B01364g

94. 3-isopropylmalate dehydratase (No1) (y000060No1)
   (2R,3S)-3-isopropylmalate + 2.9965e-05 prot_Q6CG29 → 2-isopropylmaleic acid + H2O  (cytoplasm)
   Genes: YALI0B01364g

95. 3-isopropylmalate dehydrogenase (No1) (y000061No1)
   (2R,3S)-3-isopropylmalate + NAD + 3.0694e-05 prot_P18120 → (2S)-2-isopropyl-3-oxosuccinate + H+ + NADH  (cytoplasm)
   Genes: YALI0C00407g

96. 2-oxo-4-methyl-3-carboxypentanoate decarboxylation (No1) (y000029No1)
   (2S)-2-isopropyl-3-oxosuccinate + H+ + 2.2474e-07 prot_Q6CAN4 → 4-methyl-2-oxopentanoate + carbon dioxide  (cytoplasm)
   Genes: YALI0D01265g

97. 2-aminoadipate transaminase (reversible) (arm) (arm_y000018_REV)
   2-oxoglutarate + L-2-aminoadipate → pmet_y000018_REV  (cytoplasm)
   Genes: YALI0E08360g or YALI0E20977g or YALI0E28787g

98. 2-aminoadipate transaminase (reversible) (No1) (y000018_REVNo1)
   4.9077e-07 prot_Q6C6L9 + pmet_y000018_REV → 2-oxoadipic acid + L-glutamate  (cytoplasm)
   Genes: YALI0E08360g

99. 2-aminoadipate transaminase (reversible) (No2) (y000018_REVNo2)
   4.9077e-07 prot_Q6C551 + pmet_y000018_REV → 2-oxoadipic acid + L-glutamate  (cytoplasm)
   Genes: YALI0E20977g

100. 2-aminoadipate transaminase (reversible) (No3) (y000018_REVNo3)
   3.6216e-05 prot_Q6C490 + pmet_y000018_REV → 2-oxoadipic acid + L-glutamate  (cytoplasm)
   Genes: YALI0E28787g

101. tyrosine transaminase (reversible) (No1) (y001063_REVNo1)
   2-oxoglutarate + L-tyrosine + 4.8225e-07 prot_Q6C551 → 3-(4-hydroxyphenyl)pyruvate + L-glutamate  (cytoplasm)
   Genes: YALI0E20977g

102. aspartate kinase (No1) (y000215No1)
   ATP + L-aspartate + 1.2237e-06 prot_Q6C9F1 → 4-phospho-L-aspartate + ADP  (cytoplasm)
   Genes: YALI0D11704g

103. aspartate-semialdehyde dehydrogenase (No1) (y000219No1)
   4-phospho-L-aspartate + H+ + NADPH + 0.0023148 prot_Q6C968 → L-aspartate 4-semialdehyde + NADP(+) + phosphate  (cytoplasm)
   Genes: YALI0D13596g

104. isocitrate dehydrogenase (NADP) (No1) (y000659No1)
   isocitrate + NADP(+) + 4.7646e-06 prot_Q6C2Y4 → 2-oxoglutarate + carbon dioxide + NADPH  (cytoplasm)
   Genes: YALI0F04095g

105. aspartate transaminase (reversible) (No2) (y000216_REVNo2)
   4.8393e-07 prot_Q6BZZ9 + pmet_y000216_REV → 2-oxoglutarate + L-aspartate  (cytoplasm)
   Genes: YALI0F29337g

106. L-erythro-4-hydroxyglutamate:2-oxoglutarate aminotransferase (No2) (y000681No2)
   8.6266e-07 prot_Q6BZZ9 + pmet_y000681 → L-glutamate + 4-hydroxy-2-oxoglutarate  (cytoplasm)
   Genes: YALI0F29337g

107. aspartate transaminase (No2) (y000216No2)
   pmet_y000216 + 8.6266e-07 prot_Q6BZZ9 → L-glutamate + oxaloacetate  (cytoplasm)
   Genes: YALI0F29337g

108. 2-aminoadipate transaminase (No2) (y000018No2)
   pmet_y000018 + 1.3228e-06 prot_Q6C551 → 2-oxoglutarate + L-2-aminoadipate  (cytoplasm)
   Genes: YALI0E20977g

109. 2-aminoadipate transaminase (No3) (y000018No3)
   pmet_y000018 + 1.8038e-07 prot_Q6C490 → 2-oxoglutarate + L-2-aminoadipate  (cytoplasm)
   Genes: YALI0E28787g

110. citrate to cis-aconitate(3-), cytoplasmic (arm) (arm_y000303)
   citrate → pmet_y000303  (cytoplasm)
   Genes: YALI0D09361g or YALI0E14949g

111. citrate to cis-aconitate(3-), cytoplasmic (No1) (y000303No1)
   5.2411e-05 prot_Q6C9P6 + pmet_y000303 → cis-aconitate + H2O  (cytoplasm)
   Genes: YALI0D09361g

112. cis-aconitate(3-) to isocitrate (arm) (arm_y002305)
   cis-aconitate + H2O → pmet_y002305  (cytoplasm)
   Genes: YALI0D09361g or YALI0E14949g

113. cis-aconitate(3-) to isocitrate (No1) (y002305No1)
   8.4175e-05 prot_Q6C9P6 + pmet_y002305 → isocitrate  (cytoplasm)
   Genes: YALI0D09361g

114. cis-aconitate(3-) to isocitrate (reversible) (arm) (arm_y002305_REV)
   isocitrate → pmet_y002305_REV  (cytoplasm)
   Genes: YALI0D09361g or YALI0E14949g

115. cis-aconitate(3-) to isocitrate (reversible) (No1) (y002305_REVNo1)
   0.00025253 prot_Q6C9P6 + pmet_y002305_REV → cis-aconitate + H2O  (cytoplasm)
   Genes: YALI0D09361g

116. citrate to cis-aconitate(3-), cytoplasmic (reversible) (arm) (arm_y000303_REV)
   cis-aconitate + H2O → pmet_y000303_REV  (cytoplasm)
   Genes: YALI0D09361g or YALI0E14949g

117. citrate to cis-aconitate(3-), cytoplasmic (reversible) (No1) (y000303_REVNo1)
   8.4175e-05 prot_Q6C9P6 + pmet_y000303_REV → citrate  (cytoplasm)
   Genes: YALI0D09361g

118. citrate to cis-aconitate(3-), cytoplasmic (reversible) (No2) (y000303_REVNo2)
   8.4175e-05 prot_Q6C5V2 + pmet_y000303_REV → citrate  (cytoplasm)
   Genes: YALI0E14949g

119. cis-aconitate(3-) to isocitrate (reversible) (No2) (y002305_REVNo2)
   0.00025253 prot_Q6C5V2 + pmet_y002305_REV → cis-aconitate + H2O  (cytoplasm)
   Genes: YALI0E14949g

120. cis-aconitate(3-) to isocitrate (No2) (y002305No2)
   8.4175e-05 prot_Q6C5V2 + pmet_y002305 → isocitrate  (cytoplasm)
   Genes: YALI0E14949g

121. citrate to cis-aconitate(3-), cytoplasmic (No2) (y000303No2)
   5.2411e-05 prot_Q6C5V2 + pmet_y000303 → cis-aconitate + H2O  (cytoplasm)
   Genes: YALI0E14949g